MapMan bin: Photosynthesis > photophosphorylation > photosystem II > PS-II complex > component PsbM
Species: Glycine max
Database: MapMan bin assignment (PLAZA 5.0)
Identifier: 1.1.1.2.7
Parent bin: Photosynthesis > photophosphorylation > photosystem II > PS-II complex

Genes assigned to this bin (3):
- psbM (photosystem II protein M)
- Glyma.18G250200
- Glyma.09G171400
